A KEGG organism pathway
Organism: Thermacetogenium phaeum (Prokaryotes > Bacteria > Clostridia > Thermacetogenium)
Derived from the reference map by orthology, which does not show that the pathway is active here.

Reactions:
* Propanoyl phosphate <=> Propanoyl-CoA. Propanoyl-CoA + Orthophosphate <=> Propanoyl phosphate + CoA (R00921, EC 2.3.1.8). Catalysed by phosphate acetyltransferase: pta (Tph_c10080).
* 2-Oxobutanoate <=> Propanoyl-CoA. 2-Oxobutanoate + CoA <=> Propanoyl-CoA + Formate (R06987, EC 2.3.1.54). Catalysed by formate C-acetyltransferase: pflB (Tph_c09600).
* Enzyme N6-(dihydrolipoyl)lysine => Enzyme N6-(lipoyl)lysine. Enzyme N6-(dihydrolipoyl)lysine + NAD+ <=> Enzyme N6-(lipoyl)lysine + NADH + H+ (R07618, EC 1.8.1.4). Catalysed by dihydrolipoyl dehydrogenase: lpd (Tph_c17180).
* Propanoate <=> Propanoyl phosphate. ATP + Propanoate <=> ADP + Propanoyl phosphate (R01353, EC 2.7.2.1). Catalysed by acetate kinase: ackA (Tph_c10090).
* beta-Alanine <=> 3-Oxopropanoate. beta-Alanine + 2-Oxoglutarate <=> 3-Oxopropanoate + L-Glutamate (R00908, EC 2.6.1.19). Catalysed by 4-aminobutyrate aminotransferase / (S)-3-amino-2-methylpropionate transaminase / 5-aminovalerate transaminase: Tph_c22330.
* Acetyl-CoA => Malonyl-CoA. ATP + Acetyl-CoA + HCO3- <=> ADP + Orthophosphate + Malonyl-CoA (R00742, EC 6.4.1.2). Catalysed by acetyl-CoA carboxylase, biotin carboxylase subunit: accC (Tph_c16370); acetyl-CoA carboxylase carboxyl transferase subunit alpha: accA (Tph_c13690); acetyl-CoA carboxylase carboxyl transferase subunit beta: accD (Tph_c13700).

This pathway is Propanoate metabolism - Thermacetogenium phaeum.
KEGG pathway tpz00640
Class: Metabolism > Carbohydrate metabolism
